A KEGG organism pathway
Organism: Vibrio paracholerae (Prokaryotes > Bacteria > other Gammaproteobacteria > Vibrio)
Derived from the reference map by orthology, which does not show that the pathway is active here.

Reaction sequence 1:
(1) GTP => 2,5-Diamino-6-(5-phospho-D-ribosylamino)pyrimidin-4(3H)-one. GTP + 4 H2O <=> Formate + 2,5-Diamino-6-(5-phospho-D-ribosylamino)pyrimidin-4(3H)-one + 2 Orthophosphate (R00425, EC 3.5.4.25). Catalysed by GTP cyclohydrolase II: ribA (SA104470976_01008); 3,4-dihydroxy 2-butanone 4-phosphate synthase / GTP cyclohydrolase II: ribBA (SA104470976_00543).
(2) 2,5-Diamino-6-(5-phospho-D-ribosylamino)pyrimidin-4(3H)-one => 5-Amino-6-(5'-phosphoribosylamino)uracil. 2,5-Diamino-6-(5-phospho-D-ribosylamino)pyrimidin-4(3H)-one + H2O <=> 5-Amino-6-(5'-phosphoribosylamino)uracil + Ammonia (R03459, EC 3.5.4.26). Catalysed by diaminohydroxyphosphoribosylaminopyrimidine deaminase / 5-amino-6-(5-phosphoribosylamino)uracil reductase: ribD (SA104470976_00541).
(3) 5-Amino-6-(5'-phosphoribosylamino)uracil => 5-Amino-6-(5'-phospho-D-ribitylamino)uracil. 5-Amino-6-(5'-phospho-D-ribitylamino)uracil + NADP+ <=> 5-Amino-6-(5'-phosphoribosylamino)uracil + NADPH + H+ (R03458, EC 1.1.1.193). Catalysed by diaminohydroxyphosphoribosylaminopyrimidine deaminase / 5-amino-6-(5-phosphoribosylamino)uracil reductase: ribD.
(4) 5-Amino-6-(5'-phospho-D-ribitylamino)uracil => 5-Amino-6-(1-D-ribitylamino)uracil. 5-Amino-6-(5'-phospho-D-ribitylamino)uracil + H2O <=> 5-Amino-6-(1-D-ribitylamino)uracil + Orthophosphate (R07280, EC 3.1.3.104). Catalysed by FMN hydrolase / 5-amino-6-(5-phospho-D-ribitylamino)uracil phosphatase: yjjG_1 (SA104470976_02608).
(5) New starting compound: D-Ribulose 5-phosphate => L-3,4-Dihydroxybutan-2-one 4-phosphate. D-Ribulose 5-phosphate <=> L-3,4-Dihydroxybutan-2-one 4-phosphate + Formate (R07281, EC 4.1.99.12). Catalysed by 3,4-dihydroxy 2-butanone 4-phosphate synthase: ribB (SA104470976_02914); 3,4-dihydroxy 2-butanone 4-phosphate synthase / GTP cyclohydrolase II: ribBA.
(6) 5-Amino-6-(1-D-ribitylamino)uracil + L-3,4-Dihydroxybutan-2-one 4-phosphate => 6,7-Dimethyl-8-(D-ribityl)lumazine. 5-Amino-6-(1-D-ribitylamino)uracil + L-3,4-Dihydroxybutan-2-one 4-phosphate <=> 6,7-Dimethyl-8-(D-ribityl)lumazine + 2 H2O + Orthophosphate (R04457, EC 2.5.1.78). Catalysed by 6,7-dimethyl-8-ribityllumazine synthase: ribH (SA104470976_00544).
(7) 6,7-Dimethyl-8-(D-ribityl)lumazine => Riboflavin. 2 6,7-Dimethyl-8-(D-ribityl)lumazine <=> Riboflavin + 5-Amino-6-(1-D-ribitylamino)uracil (R00066, EC 2.5.1.9). Catalysed by riboflavin synthase: ribE (SA104470976_00542).
(8) Riboflavin => FMN. ATP + Riboflavin <=> ADP + FMN (R00549, EC 2.7.1.26). Catalysed by riboflavin kinase / FMN adenylyltransferase: ribF (SA104470976_02046).
(9) FMN => FAD. ATP + FMN <=> Diphosphate + FAD (R00161, EC 2.7.7.2). Catalysed by riboflavin kinase / FMN adenylyltransferase: ribF.

Further reactions:
* FMN => Riboflavin. FMN + H2O <=> Riboflavin + Orthophosphate (R00548, EC 3.1.3.102). Catalysed by FMN hydrolase / 5-amino-6-(5-phospho-D-ribitylamino)uracil phosphatase: yjjG_1.
* Riboflavin => Reduced riboflavin. Reduced riboflavin + NADP+ <=> Riboflavin + NADPH + H+ (R05707, EC 1.5.1.41). Catalysed by NAD(P)H-flavin reductase: fre (SA104470976_02419).
* FMN => Reduced FMN. Reduced FMN + NAD+ <=> FMN + NADH + H+ (R05705, EC 1.5.1.41). Catalysed by NAD(P)H-flavin reductase: fre.
* Dimethylallyl phosphate + Reduced FMN => Prenylated FMNH2. Dimethylallyl phosphate + Reduced FMN <=> Prenylated FMNH2 + Orthophosphate (R11225, EC 2.5.1.129). Catalysed by flavin prenyltransferase: ubiX (SA104470976_00285).
* FMN => Reduced FMN. Reduced FMN + NADP+ <=> FMN + NADPH + H+ (R05706, EC 1.5.1.38). Catalysed by FMN reductase (NADPH): frp (SA104470976_02011).
* Riboflavin => Reduced riboflavin. Reduced riboflavin + NAD+ <=> Riboflavin + NADH + H+ (R09750, EC 1.5.1.41). Catalysed by NAD(P)H-flavin reductase: fre.
* Dimethylallyl diphosphate => Dimethylallyl phosphate. Dimethylallyl diphosphate + H2O <=> Dimethylallyl phosphate + Orthophosphate (R12896, EC 3.6.1.-). Catalysed by ADP-ribose diphosphatase: nudF_1 (SA104470976_00391), nudF_2 (SA104470976_03507).

The pathway described above: Riboflavin metabolism - Vibrio paracholerae
KEGG pathway vpl00740
Class: Metabolism > Metabolism of cofactors and vitamins

Modules complete in this genome:
* Riboflavin biosynthesis, plants and bacteria, GTP => riboflavin/FMN/FAD (M00125)
